Glutathione metabolism in Leptolyngbya ohadii IS1
Subsystem of EMBL GEMs Leptolyngbya ohadii IS1, a genome-scale metabolic model of Leptolyngbya ohadii IS1. It holds 3 reactions and 3 genes.
The model file names no subsystems; reactions are grouped by the subsystem or pathway that their identifiers have in BiGG, VMH, KEGG or MetaCyc, so a group may be only a fragment of its pathway.

1. Glutathione peridoxase (GTHPi), EC 1.11.1.9
   2 Reduced glutathione + Hydrogen peroxide -> Oxidized glutathione + 2 H2O  (cytosol)
   Genes: WP_088892697.1

2. Glutathione hydralase (periplasmic) (GTHRDH_syn), EC 3.4.19, 3.4.19.13
   Reduced glutathione + H2O -> Cys-Gly + L-Glutamate  (cytosol)
   Genes: WP_088893766.1

3. 5-Oxoproline amidohydrolase (ATP-hydrolysing) (ir) (OPAH), EC 3.5.2.9
   ATP + 2 H2O + 5-Oxoproline -> ADP + L-Glutamate + H+ + Phosphate  (cytosol)
   Genes: WP_088891688.1